Pathway: Homologous recombination - Pectobacterium aquaticum
KEGG pathway paqu03440
Organism: Pectobacterium aquaticum (Prokaryotes > Bacteria > Enterobacteria > Pectobacterium)
Genes are placed on KEGG's reference pathway by orthology. The organism may not use every step.
Class: Genetic Information Processing > Replication and repair

Homologous recombination (HR) is essential for the accurate repair of DNA double-strand breaks (DSBs), potentially lethal lesions. HR takes place in the late S-G2 phase of the cell cycle and involves the generation of a single-stranded region of DNA, followed by strand invasion, formation of a Holliday junction, DNA synthesis using the intact strand as a template, branch migration and resolution. It is investigated that RecA/Rad51 family proteins play a central role. The breast cancer susceptibility protein Brca2 and the RecQ helicase BLM (Bloom syndrome mutated) are tumor suppressors that maintain genome integrity, at least in part, through HR.

Genes
- recJ (DMB82_0003905): single-stranded-DNA-specific exonuclease RecJ [K07462; EC 3.1.-.-]
- DMB82_0002155: single-stranded DNA-binding protein [K03111]
- ssb1 (DMB82_0016785): single-stranded DNA-binding protein SSB1 [K03111]
- recF (DMB82_0000015): DNA replication/repair protein RecF [K03629]
- recO (DMB82_0005925): DNA repair protein RecO [K03584]
- recR (DMB82_0014965): recombination mediator RecR [K06187]
- recA (DMB82_0005375): recombinase RecA [K03553]
- polA (DMB82_0020360): DNA polymerase I [K02335; EC 2.7.7.7]
- ruvA (DMB82_0011830): Holliday junction branch migration protein RuvA [K03550]
- ruvB (DMB82_0011825): Holliday junction branch migration DNA helicase RuvB [K03551; EC 5.6.2.4]
- ruvC (DMB82_0011835): crossover junction endodeoxyribonuclease RuvC [K01159; EC 3.1.21.10]
- recG (DMB82_0020140): ATP-dependent DNA helicase RecG [K03655; EC 5.6.2.4]
- recB (DMB82_0015875): exodeoxyribonuclease V subunit beta [K03582; EC 3.1.11.5]
- recC (DMB82_0015885): exodeoxyribonuclease V subunit gamma [K03583; EC 3.1.11.5]
- recD (DMB82_0015870): exodeoxyribonuclease V subunit alpha [K03581; EC 3.1.11.5]
- dnaE (DMB82_0015665): DNA polymerase III subunit alpha [K02337; EC 2.7.7.7]
- dnaN (DMB82_0000010): DNA polymerase III subunit beta [K02338; EC 2.7.7.7]
- dnaX (DMB82_0014975): DNA polymerase III subunit gamma/tau [K02343; EC 2.7.7.7]
- holA (DMB82_0014565): DNA polymerase III subunit delta [K02340; EC 2.7.7.7]
- holB (DMB82_0012060): DNA polymerase III subunit delta' [K02341; EC 2.7.7.7]
- dnaQ (DMB82_0005595): DNA polymerase III subunit epsilon [K02342; EC 2.7.7.7]
- DMB82_0002540: DNA polymerase III subunit theta [K02345; EC 2.7.7.7]
- DMB82_0011760: DNA polymerase III subunit theta [K02345; EC 2.7.7.7]
- DMB82_0001900: DNA polymerase III subunit chi [K02339; EC 2.7.7.7]
- DMB82_0003735: DNA polymerase III subunit psi [K02344; EC 2.7.7.7]
- priA (DMB82_0000775): primosomal protein N' [K04066; EC 5.6.2.4]
- priB (DMB82_0004290): primosomal replication protein N [K02686]
- DMB82_0014990: primosomal replication protein [K04067]
